Lipoic acid metabolism - Legionella sp. PC997
KEGG pathway legi00785
Organism: Legionella sp. PC997 (Prokaryotes > Bacteria > other Gammaproteobacteria > Legionella)
Derived from the reference map by orthology, which does not show that the pathway is active here.
Only part of this genome's gene assignments is listed here.
Class: Metabolism > Metabolism of cofactors and vitamins

## Reactions
- Links Enzyme N6-(dihydrolipoyl)lysine + 2-Methylpropanoyl-CoA and [Dihydrolipoyllysine-residue (2-methylpropanoyl)transferase] S-(2-methylpropanoyl)dihydrolipoyllysine. 2-Methylpropanoyl-CoA + Enzyme N6-(dihydrolipoyl)lysine <=> CoA + [Dihydrolipoyllysine-residue (2-methylpropanoyl)transferase] S-(2-methylpropanoyl)dihydrolipoyllysine (R02662, EC 2.3.1.168). Catalysed by 2-oxoisovalerate dehydrogenase E2 component (dihydrolipoyl transacylase): HBNCFIEN_01591.
- Links Enzyme N6-(dihydrolipoyl)lysine + (S)-2-Methylbutanoyl-CoA and [Dihydrolipoyllysine-residue (2-methylpropanoyl)transferase] S-(2-methylbutanoyl)dihydrolipoyllysine. (S)-2-Methylbutanoyl-CoA + Enzyme N6-(dihydrolipoyl)lysine <=> CoA + [Dihydrolipoyllysine-residue (2-methylpropanoyl)transferase] S-(2-methylbutanoyl)dihydrolipoyllysine (R03174, EC 2.3.1.168). Catalysed by 2-oxoisovalerate dehydrogenase E2 component (dihydrolipoyl transacylase): HBNCFIEN_01591.
- Links Enzyme N6-(dihydrolipoyl)lysine + 3-Methylbutanoyl-CoA and [Dihydrolipoyllysine-residue (2-methylpropanoyl)transferase] S-(3-methylbutanoyl)dihydrolipoyllysine. 3-Methylbutanoyl-CoA + Enzyme N6-(dihydrolipoyl)lysine <=> CoA + [Dihydrolipoyllysine-residue (2-methylpropanoyl)transferase] S-(3-methylbutanoyl)dihydrolipoyllysine (R04097, EC 2.3.1.168). Catalysed by 2-oxoisovalerate dehydrogenase E2 component (dihydrolipoyl transacylase): HBNCFIEN_01591.
